MapMan bin: External stimuli response > pathogen > defense mechanisms > systemic acquired resistance (SAR) > regulatory protein (CBP60/SARD)
Species: Solanum tuberosum
Database: MapMan bin assignment (PLAZA 5.0)
Identifier: 26.9.3.1.4
Parent bin: External stimuli response > pathogen > defense mechanisms > systemic acquired resistance (SAR)

Genes assigned to this bin (12):
LOC102580949 LOC102581064 LOC102583829 LOC102584914 LOC102585109 LOC102591443 LOC102596740 LOC102604313 LOC102605248 PGSC0003DMG400014589 PGSC0003DMG400024479 PGSC0003DMG401024480
